A KEGG organism pathway
Organism: Pyramidobacter piscolens (Prokaryotes > Bacteria > Synergistota > Pyramidobacter)
The steps and any description are KEGG's general ones. This genome's genes are matched to them by orthology.

Reaction sequence 1 (genes listed for only part of it)
1. Malonyl-[acyl-carrier protein] => Malonyl-[acp] methyl ester. Reaction R09543. No gene is listed for this step.
2. Malonyl-[acp] methyl ester => 3-Ketoglutaryl-[acp] methyl ester. Malonyl-[acp] methyl ester + Malonyl-[acyl-carrier protein] <=> 3-Ketoglutaryl-[acp] methyl ester + CO2 + Acyl-carrier protein (R10115, EC 2.3.1.179). Catalysed by 3-oxoacyl-[acyl-carrier-protein] synthase II: CE91St28_18400.
3. 3-Ketoglutaryl-[acp] methyl ester => 3-Hydroxyglutaryl-[acp] methyl ester. 3-Ketoglutaryl-[acp] methyl ester + NADPH + H+ <=> 3-Hydroxyglutaryl-[acp] methyl ester + NADP+ (R10116, EC 1.1.1.100). Catalysed by 3-oxoacyl-[acyl-carrier protein] reductase: fabG (CE91St28_03360), CE91St28_18420.
4. 3-Hydroxyglutaryl-[acp] methyl ester => Enoylglutaryl-[acp] methyl ester. 3-Hydroxyglutaryl-[acp] methyl ester <=> Enoylglutaryl-[acp] methyl ester + H2O (R10117, EC 4.2.1.59). Catalysed by 3-hydroxyacyl-[acyl-carrier-protein] dehydratase: fabZ (CE91St28_16370).
5. Enoylglutaryl-[acp] methyl ester => Glutaryl-[acp] methyl ester. Reaction R10118. No gene is listed for this step.
6. Glutaryl-[acp] methyl ester => 3-Ketopimeloyl-[acp] methyl ester. Glutaryl-[acp] methyl ester + Malonyl-[acyl-carrier protein] <=> 3-Ketopimeloyl-[acp] methyl ester + CO2 + Acyl-carrier protein (R10119, EC 2.3.1.179). Catalysed by 3-oxoacyl-[acyl-carrier-protein] synthase II: CE91St28_18400.
7. 3-Ketopimeloyl-[acp] methyl ester => 3-Hydroxypimeloyl-[acp] methyl ester. 3-Ketopimeloyl-[acp] methyl ester + NADPH + H+ <=> 3-Hydroxypimeloyl-[acp] methyl ester + NADP+ (R10120, EC 1.1.1.100). Catalysed by 3-oxoacyl-[acyl-carrier protein] reductase: fabG, CE91St28_18420.
8. 3-Hydroxypimeloyl-[acp] methyl ester => Enoylpimeloyl-[acp] methyl ester. 3-Hydroxypimeloyl-[acp] methyl ester <=> Enoylpimeloyl-[acp] methyl ester + H2O (R10121, EC 4.2.1.59). Catalysed by 3-hydroxyacyl-[acyl-carrier-protein] dehydratase: fabZ.
9. Enoylpimeloyl-[acp] methyl ester => Pimeloyl-[acyl-carrier protein] methyl ester. Reaction R10122. No gene is listed for this step.
10. Pimeloyl-[acyl-carrier protein] methyl ester => Pimeloyl-[acyl-carrier protein]. Reaction R09725. No gene is listed for this step.

Further reactions
* Dethiobiotin => Biotin. Dethiobiotin + Sulfur donor + 2 S-Adenosyl-L-methionine + 2 e- + 2 H+ <=> Biotin + 2 L-Methionine + 2 5'-Deoxyadenosine (R01078, EC 2.8.1.6). Catalysed by biotin synthase: CE91St28_19460.
* Biotin => Biotinyl-5'-AMP. ATP + Biotin <=> Diphosphate + Biotinyl-5'-AMP (R01074, EC 6.3.4.15). Catalysed by BirA family transcriptional regulator, biotin operon repressor / biotin---[acetyl-CoA-carboxylase] ligase: birA (CE91St28_17000).
* Biotinyl-5'-AMP => Holo-[carboxylase]. Biotinyl-5'-AMP + Apo-[carboxylase] <=> AMP + Holo-[carboxylase] (R05145, EC 6.3.4.15). Catalysed by BirA family transcriptional regulator, biotin operon repressor / biotin---[acetyl-CoA-carboxylase] ligase: birA.

This pathway is Biotin metabolism - Pyramidobacter piscolens.
KEGG pathway ppio00780
Class: Metabolism > Metabolism of cofactors and vitamins
